Organism: Olea europaea
Source: MapMan bin assignment (PLAZA 5.0)

Genes assigned to this bin (4):
Oeu001134.2 Oeu033194.1 Oeu044056.1 Oeu063905.2

MapMan bin: External stimuli response > virus > tobamovirus multiplication > replication host factor (TOM1)
Identifier: 26.11.2.1
Parent bin: External stimuli response > virus > tobamovirus multiplication
